Organism: Pseudokineococcus lusitanus. Proteins placed by automatic annotation (unreviewed entries).

Sub-pathway: 2-oxobutanoate from L-threonine
Step 1 of 1: threonine ammonia-lyase (EC 4.3.1.19). Genes: ilvA (EDC03_2796, A0A3N1GAN1)
  L-threonine = 2-oxobutanoate + NH4(+) [RHEA:22108]

Sub-pathway: L-isoleucine from 2-oxobutanoate
Step 1 of 4: acetolactate synthase (EC 2.2.1.6). Genes: EDC03_1404 (A0A3N1HMS1), EDC03_1405 (A0A3N1HMY2)
  2 pyruvate + H(+) = (2S)-2-acetolactate + CO2 [RHEA:25249]
Step 2 of 4: ketol-acid reductoisomerase (NADP(+)) (EC 1.1.1.86); ketol-acid reductoisomerase [NAD(P)(+)] (EC 1.1.1.383). Genes: ilvC (EDC03_1403, A0A3N1HMQ1)
  (2R)-2,3-dihydroxy-3-methylbutanoate + NADP(+) = (2S)-2-acetolactate + NADPH + H(+) [RHEA:22068]
  (2R,3R)-2,3-dihydroxy-3-methylpentanoate + NADP(+) = (S)-2-ethyl-2-hydroxy-3-oxobutanoate + NADPH + H(+) [RHEA:13493]
Step 3 of 4: dihydroxy-acid dehydratase (EC 4.2.1.9). Genes: ilvD (EDC03_1412, A0A3N1HMY3)
  (2R,3R)-2,3-dihydroxy-3-methylpentanoate = (S)-3-methyl-2-oxopentanoate + H2O [RHEA:27694]
  (2R)-2,3-dihydroxy-3-methylbutanoate = 3-methyl-2-oxobutanoate + H2O [RHEA:24809]
Step 4 of 4: branched-chain-amino-acid transaminase (EC 2.6.1.42). Genes: EDC03_1395 (A0A3N1HMX4)
  L-leucine + 2-oxoglutarate = 4-methyl-2-oxopentanoate + L-glutamate [RHEA:18321]
  L-valine + 2-oxoglutarate = 3-methyl-2-oxobutanoate + L-glutamate [RHEA:24813]
  L-isoleucine + 2-oxoglutarate = (S)-3-methyl-2-oxopentanoate + L-glutamate [RHEA:24801]

Pathway: L-isoleucine biosynthesis (amino-acid biosynthesis) in Pseudokineococcus lusitanus.
